A KEGG organism pathway
Organism: Bacillus aerius (Prokaryotes > Bacteria > Bacilli > Bacillus)
Projected from a reference pathway through KEGG orthologs, so not all of it need apply to this organism.

[Genes]
* secDF (RE735_07450): protein translocase subunit SecDF [K12257]
* secE (RE735_18450): preprotein translocase subunit SecE [K03073]
* secG (RE735_03865): preprotein translocase subunit SecG [K03075]
* secY (RE735_18270): preprotein translocase subunit SecY [K03076]
* yajC (RE735_07425): preprotein translocase subunit YajC [K03210]
* spoIIIJ (RE735_00565): YidC family membrane integrase SpoIIIJ [K03217]
* RE735_09065: membrane protein insertase YidC [K03217]
* secA (RE735_03235): preprotein translocase subunit SecA [K03070; EC 7.4.2.8]
* ftsY (RE735_11865): signal recognition particle-docking protein FtsY [K03110]
* ffh (RE735_11855): signal recognition particle protein [K03106; EC 3.6.5.4]
* RE735_16320: twin-arginine translocase TatA/TatE family subunit [K03116]
* tatC (RE735_16315): twin-arginine translocase subunit TatC [K03118]

This pathway is Bacterial secretion system - Bacillus aerius.
KEGG pathway baei03070
Class: Environmental Information Processing > Membrane transport
